Pentose and glucuronate interconversions - Kaistia sp. 32K
KEGG pathway kai00040
Organism: Kaistia sp. 32K (Prokaryotes > Bacteria > Alphaproteobacteria > Kaistia)
Projected from a reference pathway through KEGG orthologs, so not all of it need apply to this organism.
Class: Metabolism > Carbohydrate metabolism

[Reactions]
UDP-glucose <=> UDP-glucuronate. UDP-glucose + H2O + 2 NAD+ <=> UDP-glucuronate + 2 NADH + 2 H+ (R00286, EC 1.1.1.22). Catalysed by UDPglucose 6-dehydrogenase: rkpK (K32_18470).
Xylitol <=> D-Xylulose. Xylitol + NAD+ <=> D-Xylulose + NADH + H+ (R01896, EC 1.1.1.14, 1.1.1.9). Catalysed by L-iditol 2-dehydrogenase: K32_25690; D-xylulose reductase: K32_04730.
D-Xylulose <=> D-Xylulose 5-phosphate. ATP + D-Xylulose <=> ADP + D-Xylulose 5-phosphate (R01639, EC 2.7.1.17). Catalysed by xylulokinase: dalK (K32_13350), K32_31270, K32_41460, K32_46100.
D-Glucose 1-phosphate => UDP-glucose. UTP + D-Glucose 1-phosphate <=> Diphosphate + UDP-glucose (R00289, EC 2.7.7.9). Catalysed by UTP--glucose-1-phosphate uridylyltransferase: K32_36400.
D-Mannonate <=> 2-Dehydro-3-deoxy-D-gluconate. D-Mannonate <=> 2-Dehydro-3-deoxy-D-gluconate + H2O (R05606, EC 4.2.1.8). Catalysed by mannonate dehydratase: uxuA_1 (K32_06160), uxuA_2 (K32_07600).
D-Tagaturonate => D-Altronate. D-Altronate + NAD+ <=> D-Tagaturonate + NADH + H+ (R02555, EC 1.1.1.58). Catalysed by tagaturonate reductase: uxaB (K32_45920).
D-Altronate => 2-Dehydro-3-deoxy-D-gluconate. D-Altronate <=> 2-Dehydro-3-deoxy-D-gluconate + H2O (R01540, EC 4.2.1.7). Catalysed by altronate dehydratase large subunit: K32_24920.
L-Xylulose <=> L-Xylulose 1-phosphate. ATP + L-Xylulose <=> ADP + L-Xylulose 1-phosphate (R01902, EC 2.7.1.5). Catalysed by rhamnulokinase: K32_34680.
L-Xylulose <=> L-Lyxose (R01906, EC 5.3.1.-). Catalysed by L-rhamnose isomerase / sugar isomerase: K32_33070.
D-Xylose => D-Xylonolactone. D-Xylose + NAD+ <=> D-Xylonolactone + NADH + H+ (R01429, EC 1.1.1.175). Catalysed by D-xylose 1-dehydrogenase: K32_00210, K32_07120, K32_46370.
D-Xylonate <=> 2-Dehydro-3-deoxy-D-xylonate. D-Xylonate <=> 2-Dehydro-3-deoxy-D-xylonate + H2O (R02429, EC 4.2.1.82). Catalysed by xylonate dehydratase: K32_36950.
2,5-Dioxopentanoate => 2-Oxoglutarate. 2,5-Dioxopentanoate + NAD+ + H2O <=> 2-Oxoglutarate + NADH + H+ (R11768, EC 1.2.1.-). Catalysed by alpha-ketoglutaric semialdehyde dehydrogenase: K32_28720.
D-Xylose <=> D-Xylulose (R01432, EC 5.3.1.5). Catalysed by xylose isomerase: K32_40920.
D-Xylulose <=> D-Lyxose (R01898, EC 5.3.1.15). Catalysed by D-lyxose ketol-isomerase: K32_46010.
Pectate => 4-(4-Deoxy-alpha-D-gluc-4-enuronosyl)-D-galacturonate. Pectate <=> 4-(4-Deoxy-alpha-D-gluc-4-enuronosyl)-D-galacturonate + Pectate (R02361, EC 4.2.2.2). Catalysed by pectate lyase: K32_25370.
D-Ribulose 5-phosphate <=> D-Xylulose 5-phosphate (R01529, EC 5.1.3.1). Catalysed by ribulose-phosphate 3-epimerase: K32_20330, K32_29120.
D-Ribulose <=> D-Ribulose 5-phosphate. ATP + D-Ribulose <=> ADP + D-Ribulose 5-phosphate (R01526, EC 2.7.1.16, 2.7.1.47). Catalysed by L-ribulokinase: araB (K32_01310); D-ribulokinase: K32_05490.
L-Arabinose <=> L-Ribulose (R01761, EC 5.3.1.4). Catalysed by L-arabinose isomerase: K32_06470.
L-Ribulose <=> L-Ribulose 5-phosphate. ATP + L-Ribulose <=> ADP + L-Ribulose 5-phosphate (R02439, EC 2.7.1.16). Catalysed by L-ribulokinase: araB.
Ribitol <=> D-Ribulose. Ribitol + NAD+ <=> D-Ribulose + NADH + H+ (R01895, EC 1.1.1.56). Catalysed by ribitol 2-dehydrogenase: K32_05600.
